DNA Damage Bypass

Organism: Caenorhabditis elegans
Source: Reactome R-CEL-73893; GO: translesion synthesis (GO:0019985)

Inferred computationally, by protein orthology, from the curated human pathway; names of forms and residue numbers follow that pathway's proteins.

PMID: 11595180, 10925197, 19225445, 21605556, 12800216, 25038291

Part of: DNA Repair
Child pathways:
- Recognition of DNA damage by PCNA-containing replication complex
- Translesion synthesis by Y family DNA polymerases bypasses lesions on DNA template

Participating genes (sub-pathways included) (29): F44B9.8, F52C6.3, R04F11.3, cdc-48.2, cdt-2, cul-4, ddb-1, dvc-1, npl-4.2, pcn-1, pold-1, pold-2, pole-1, pole-2, pole-3, pole-4, polh-1, polk-1, rbx-1, rev-1, rev-3, rfc-1, rfc-2, rfc-3, rfc-4, rpa-2, ubq-1, ubq-2, ufd-1